Organism: Zea mays P39
Source: MaizeGDB_E2P2_P39 E2P2 pathway table (computationally predicted pathway/genome database)

Reactions in order:
1. 4a-hydroxy-N10-formyltetrahydrofolate => an N10-formyl-7,8-dihydrofolate + H2O (EC 4.2.1.96)
   enzyme: 4a-hydroxytetrahydrobiopterin dehydratase, encoded by Zm00040ab066880, Zm00040ab167870
   follows step 3
2. an N10-formyl-7,8-dihydrofolate + NADH + H+ => an N10-formyltetrahydrofolate + NAD+ (EC 1.5.1.34)
   no enzyme is linked to this step in the database
3. L-phenylalanine + an N10-formyltetrahydrofolate + dioxygen => 4a-hydroxy-N10-formyltetrahydrofolate + L-tyrosine (EC 1.14.16.1)
   no enzyme is linked to this step in the database

Genes (2): Zm00040ab066880, Zm00040ab167870

Pathway name: L-phenylalanine degradation V

Identifier: PWY-7158
Pathway class: L-phenylalanine Degradation
Evidence in the reference record: computational, experimental
References: PMID 20959559

Summary (from the reference record of this pathway):
Phenylalanine hydroxylase (PAH) catalyzes the degradation of phenylalanine to tyrosine. The enzyme was reported in human, animal and some microbes. Deficiency of PAH in human is related to the metabolic disorder phenylketonuria. It is only very recent, through a phylogenetic and biochemical study, PAH was shown to present in nonflowering plants [PMID 20959559]. Still, there is no evidence for its presence in flowering plants [PMID 20959559, 18245455]. The cofactor for human PAH is tetrahydrobiopterin [PMID 10727395] which however does not exist in plants. In vitro assay of recombinant PAH from chlamydomonas or moss showed highest enzyme activity with 10-formyltetrahydrofolate. Thus 10-formyltetrahydrofolate is very likely to be the in vivo cofactor in plants [PMID 20959559]. PAH reaction converts the cofactor 10-formyltetrahydrofolate to 10-formyltetrahydrofolate-4a-carbinolamine which needs to be recycled back to 10-formyltetrahydrofolate. Similar to the human pathway (see L-phenylalanine degradation I (aerobic)), the cofactor regeneration in plants needs pterin-4a-carbinolamine dehydratase (PCD) and q-dihydropterin reductase (qDHPR). Plant PCD has been identified [18245455], but qDHPR remains to be unknown in plants. The qDHPR reaction seems unlikely to be mediated by dihydrofolate reductase (DHFR, EC 1.5.1.3) because PAH and PCD are both plastidial yet DHFR is in mitochondria [PMID 21275646].
